Pathway: Styrene degradation - Serratia fonticola GS2
KEGG pathway sfg00643
Organism: Serratia fonticola GS2 (Prokaryotes > Bacteria > Enterobacteria > Serratia)
Projected from a reference pathway through KEGG orthologs, so not all of it need apply to this organism.
Class: Metabolism > Xenobiotics biodegradation and metabolism

## Reactions
* Acrylamide => Acrylic acid. Acrylic acid + Ammonia <=> Acrylamide + H2O (R05551, EC 3.5.1.4). Catalysed by amidase: AV650_00410, AV650_27250.
* Phenylacetaldehyde => Phenylacetic acid. Phenylacetaldehyde + NAD+ + H2O <=> Phenylacetic acid + NADH + H+ (R02536, EC 1.2.1.39). Catalysed by phenylacetaldehyde dehydrogenase: AV650_00280, AV650_27120, AV650_09440.
* 2-Phenylacetamide => Phenylacetic acid. 2-Phenylacetamide + H2O <=> Phenylacetic acid + Ammonia (R02540, EC 3.5.1.4). Catalysed by amidase: AV650_00410, AV650_27250.

## Compounds on the reference map, across all species
Fumarate; Acetoacetate; (S)-Lactate; Acrylic acid; Homogentisate; 2-Hydroxy-2,4-pentadienoate; Phenylacetaldehyde; Lactoyl-CoA; Propenoyl-CoA; 4-Maleylacetoacetate; 4-Fumarylacetoacetate; Acrylamide; Acrylonitrile; 2-Phenylacetamide; 3-Hydroxyphenylacetate; 2-Hydroxyphenylacetate; Styrene; Styrene-cis-2,3-dihydrodiol; 3-Vinylcatechol; Phenylacetic acid; 2-Hydroxy-6-oxoocta-2,4,7-trienoate; Phenylacetonitrile; (Z)-Phenylacetaldehyde oxime; (S)-2-Phenyloxirane

## Related pathways
* Citrate cycle (TCA cycle); Phenylalanine metabolism; Benzoate degradation; Pyruvate metabolism; Propanoate metabolism
